Redox homeostasis > thiol-based redox regulation > thioredoxin activities > plastidial thioredoxin *(TrxL2)
Solanum tuberosum, MapMan bin assignment (Mercator4 v7, UniTato)

Identifier: 9.3.3.9
Parent bin: Redox homeostasis > thiol-based redox regulation > thioredoxin activities

Genes assigned to this bin (2):
- Soltu.DM.10G029030
- Soltu.DM.11G004260
